DUMP biosynthesis in Clostridium amylolyticum

Class: Pyrimidine metabolism. Proteins placed by automatic annotation (unreviewed entries).

Sub-pathway: dUMP from dCTP (dUTP route)
Step 2 of 2: dUTP diphosphatase (EC 3.6.1.23). Genes: dut (SAMN05444401_0606, A0A1M6B2E0)
  dUTP + H2O = dUMP + diphosphate + H(+) [RHEA:10248]
